IMP biosynthesis via salvage pathway in Penicillium antarcticum

Class: Purine metabolism. Proteins placed by automatic annotation (unreviewed entries).

Other members. Genes: PENANT_c039G09010 (A0A1V6PUG8)
